Pathway: Peroxisome - Paraconexibacter sp. AEG42_29
KEGG pathway parq04146
Organism: Paraconexibacter sp. AEG42_29 (Prokaryotes > Bacteria > Actinomycetota > Paraconexibacter)
Genes are placed on KEGG's reference pathway by orthology. The organism may not use every step.
Only part of this genome's gene assignments is listed here.
Class: Cellular Processes > Transport and catabolism

Genes:
icd_2 (DSM112329_04383): isocitrate dehydrogenase [K00031; EC 1.1.1.42]
aao (DSM112329_03642): D-amino-acid oxidase [K00273; EC 1.4.3.3]
DSM112329_03937: hypothetical protein [K00803; EC 2.5.1.26]
pucG (DSM112329_00535): alanine-glyoxylate transaminase / serine-glyoxylate transaminase / serine-pyruvate transaminase [K00830; EC 2.6.1.44, 2.6.1.45, 2.6.1.51]
yngG (DSM112329_01800): hydroxymethylglutaryl-CoA lyase [K01640; EC 4.1.3.4]
uctC_2 (DSM112329_02102): alpha-methylacyl-CoA racemase [K01796; EC 5.1.99.4]
uctC_3 (DSM112329_04244): alpha-methylacyl-CoA racemase [K01796; EC 5.1.99.4]
smtA (DSM112329_05383): alpha-methylacyl-CoA racemase [K01796; EC 5.1.99.4]
DSM112329_01344: Long-chain-fatty-acid--CoA ligase FadD15 [K01897; EC 6.2.1.3]
nudC (DSM112329_03289): NAD+ diphosphatase [K03426; EC 3.6.1.22]
DSM112329_00939: Catalase-related peroxidase [K03781; EC 1.11.1.6]
sodA (DSM112329_02441): superoxide dismutase, Fe-Mn family [K04564; EC 1.15.1.1]
